Chromatin organisation > DNA methylation > ROS1-mediated DNA demethylation > ROS1-recruitment complex > transposon-derived factor HDP1
Acer truncatum, MapMan bin assignment (PLAZA 5.0)

Identifier: 12.5.3.2.4
Parent bin: Chromatin organisation > DNA methylation > ROS1-mediated DNA demethylation > ROS1-recruitment complex

Genes assigned to this bin (1):
- Atru.chr2.3354
